Organism: Brassica napus
Source: MapMan bin assignment (PLAZA 5.0)

Genes assigned to this bin (4):
A04p07190, A09p45250, C04p40750, C08p27430

MapMan bin: Carbohydrate metabolism > starch metabolism > degradation > dephosphorylation > phosphoglucan phosphatase (SEX4)
Identifier: 3.2.3.2.1
Parent bin: Carbohydrate metabolism > starch metabolism > degradation > dephosphorylation
